Lysine biosynthesis - Polaribacter cellanae
KEGG pathway pcea00300
Organism: Polaribacter cellanae (Prokaryotes > Bacteria > Bacteroidota > Polaribacter)
The steps and any description are KEGG's general ones. This genome's genes are matched to them by orthology.
Only part of this genome's gene assignments is listed here.
Class: Metabolism > Amino acid metabolism

## Lysine biosynthesis, DAP aminotransferase pathway, aspartate => lysine (module M00527, complete in this genome)
1) L-Aspartate => 4-Phospho-L-aspartate. ATP + L-Aspartate <=> ADP + 4-Phospho-L-aspartate (R00480, EC 2.7.2.4). Catalysed by aspartate kinase: J3359_07100; bifunctional aspartokinase / homoserine dehydrogenase 1: thrA (J3359_12570), thrA (J3359_14150).
2) 4-Phospho-L-aspartate => L-Aspartate 4-semialdehyde. L-Aspartate 4-semialdehyde + Orthophosphate + NADP+ <=> 4-Phospho-L-aspartate + NADPH + H+ (R02291, EC 1.2.1.11). Catalysed by aspartate-semialdehyde dehydrogenase: J3359_08670.
3) L-Aspartate 4-semialdehyde => (2S,4S)-4-Hydroxy-2,3,4,5-tetrahydrodipicolinate. L-Aspartate 4-semialdehyde + Pyruvate <=> (2S,4S)-4-Hydroxy-2,3,4,5-tetrahydrodipicolinate + H2O (R10147, EC 4.3.3.7). Catalysed by 4-hydroxy-tetrahydrodipicolinate synthase: J3359_16710.
4) (2S,4S)-4-Hydroxy-2,3,4,5-tetrahydrodipicolinate => 2,3,4,5-Tetrahydrodipicolinate. 2,3,4,5-Tetrahydrodipicolinate + NAD+ + H2O <=> (2S,4S)-4-Hydroxy-2,3,4,5-tetrahydrodipicolinate + NADH + H+ (R04198, EC 1.17.1.8). Catalysed by 4-hydroxy-tetrahydrodipicolinate reductase: dapB (J3359_16270). Alternatively: 2,3,4,5-Tetrahydrodipicolinate + NADP+ + H2O <=> (2S,4S)-4-Hydroxy-2,3,4,5-tetrahydrodipicolinate + NADPH + H+ (R04199, EC 1.17.1.8). Catalysed by 4-hydroxy-tetrahydrodipicolinate reductase: dapB.
5) 2,3,4,5-Tetrahydrodipicolinate <=> LL-2,6-Diaminoheptanedioate. LL-2,6-Diaminoheptanedioate + 2-Oxoglutarate <=> 2,3,4,5-Tetrahydrodipicolinate + L-Glutamate + H2O (R07613, EC 2.6.1.83). Catalysed by LL-diaminopimelate aminotransferase: J3359_13750.
6) LL-2,6-Diaminoheptanedioate <=> meso-2,6-Diaminoheptanedioate (R02735, EC 5.1.1.7). Catalysed by diaminopimelate epimerase: J3359_00615.
7) meso-2,6-Diaminoheptanedioate => L-Lysine. meso-2,6-Diaminoheptanedioate <=> L-Lysine + CO2 (R00451, EC 4.1.1.20). Catalysed by diaminopimelate decarboxylase: lysA (J3359_02810).

## Lysine biosynthesis, succinyl-DAP pathway, aspartate => lysine (module M00016, partly present)
1) L-Aspartate => 4-Phospho-L-aspartate. Reaction R00480 (J3359_07100, thrA), as in step 1 of module M00527.
2) 4-Phospho-L-aspartate => L-Aspartate 4-semialdehyde. Reaction R02291 (J3359_08670), as in step 2 of module M00527.
3) L-Aspartate 4-semialdehyde => (2S,4S)-4-Hydroxy-2,3,4,5-tetrahydrodipicolinate. Reaction R10147 (J3359_16710), as in step 3 of module M00527.
4) (2S,4S)-4-Hydroxy-2,3,4,5-tetrahydrodipicolinate => 2,3,4,5-Tetrahydrodipicolinate. Reaction R04198 (dapB), as in step 4 of module M00527. Alternatively: Reaction R04199 (dapB), as in step 4 of module M00527.
5) 2,3,4,5-Tetrahydrodipicolinate => N-Succinyl-2-L-amino-6-oxoheptanedioate. Succinyl-CoA + 2,3,4,5-Tetrahydrodipicolinate + H2O <=> CoA + N-Succinyl-2-L-amino-6-oxoheptanedioate (R04365, EC 2.3.1.117). Catalysed by 2,3,4,5-tetrahydropyridine-2,6-dicarboxylate N-succinyltransferase: J3359_05065.
6) N-Succinyl-2-L-amino-6-oxoheptanedioate <=> N-Succinyl-LL-2,6-diaminoheptanedioate. N-Succinyl-LL-2,6-diaminoheptanedioate + 2-Oxoglutarate <=> N-Succinyl-2-L-amino-6-oxoheptanedioate + L-Glutamate (R04475, EC 2.6.1.17). Catalysed by acetylornithine/N-succinyldiaminopimelate aminotransferase: J3359_02635, J3359_04365.
7) N-Succinyl-LL-2,6-diaminoheptanedioate => LL-2,6-Diaminoheptanedioate. Reaction R02734.
8) LL-2,6-Diaminoheptanedioate <=> meso-2,6-Diaminoheptanedioate. Reaction R02735 (J3359_00615), as in step 6 of module M00527.
9) meso-2,6-Diaminoheptanedioate => L-Lysine. Reaction R00451 (lysA), as in step 7 of module M00527.

## Further reactions
* meso-2,6-Diaminoheptanedioate => UDP-N-acetylmuramoyl-L-alanyl-gamma-D-glutamyl-meso-2,6-diaminopimelate. ATP + UDP-N-acetylmuramoyl-L-alanyl-D-glutamate + meso-2,6-Diaminoheptanedioate <=> ADP + Orthophosphate + UDP-N-acetylmuramoyl-L-alanyl-gamma-D-glutamyl-meso-2,6-diaminopimelate (R02788, EC 6.3.2.13). Catalysed by UDP-N-acetylmuramoyl-L-alanyl-D-glutamate--2,6-diaminopimelate ligase: J3359_15205.
* UDP-N-acetylmuramoyl-L-alanyl-gamma-D-glutamyl-meso-2,6-diaminopimelate => UDP-N-acetylmuramoyl-L-alanyl-D-glutamyl-6-carboxy-L-lysyl-D-alanyl-D-alanine. ATP + UDP-N-acetylmuramoyl-L-alanyl-gamma-D-glutamyl-meso-2,6-diaminopimelate + D-Alanyl-D-alanine <=> ADP + Orthophosphate + UDP-N-acetylmuramoyl-L-alanyl-D-glutamyl-6-carboxy-L-lysyl-D-alanyl-D-alanine (R04617, EC 6.3.2.10). Catalysed by UDP-N-acetylmuramoyl-tripeptide--D-alanyl-D-alanine ligase: J3359_17330.
* L-Homoserine <=> L-Aspartate 4-semialdehyde. L-Homoserine + NAD+ <=> L-Aspartate 4-semialdehyde + NADH + H+ (R01773, EC 1.1.1.3). Catalysed by bifunctional aspartokinase / homoserine dehydrogenase 1: thrA.
* L-Homoserine <=> L-Aspartate 4-semialdehyde. L-Homoserine + NADP+ <=> L-Aspartate 4-semialdehyde + NADPH + H+ (R01775, EC 1.1.1.3). Catalysed by bifunctional aspartokinase / homoserine dehydrogenase 1: thrA.

## Modules complete in this genome
* Lysine biosynthesis, DAP aminotransferase pathway, aspartate => lysine (M00527)
